Path2Models BMID000000140301: Porphyrin and chlorophyll metabolism
Organism: Borrelia recurrentis (strain A1)
6 reactions and 5 genes.
The model assigns no subsystems; reactions are grouped by the KEGG pathway of their KEGG reaction, so a group may be only a fragment of its pathway. Arrows are two-way because the pipeline did not curate directions.

1. L-glutamate:tRNA(Glu) ligase (AMP-forming), EC 6.1.1.17, 6.1.1.24
   ATP + L-glutamate + tRNA(Glu) <=> diphosphate(3-) + AMP + L-glutamyl-tRNA(Glu)  (intracellular)
   Genes: BRE_371 or MetaCyc_GJIA_371_MONOMER
   KEGG R05578

2. Uroporphyrinogen-III carboxy-lyase, EC 4.1.1.37
   4 H(+) + uroporphyrinogen III(8-) <=> 4 CO(2) + coproporphyrinogen III(4-)  (intracellular)
   KEGG R03197

3. coproporphyrinogen-III:S-adenosyl-L-methionine oxidoreductase(decarboxylating), EC 1.3.99.22
   2 CO(2) + 2 5'-deoxyadenosine + protoporphyrinogen(2-) + 2 L-methionine zwitterion <=> 2 S-adenosyl-L-methionine + coproporphyrinogen III(4-)  (intracellular)
   Genes: BRE_662 or MetaCyc_GJIA_662_MONOMER
   KEGG R06895

4. Coproporphyrinogen:oxygen oxidoreductase(decarboxylating), EC 1.3.3.3
   2 H(+) + dioxygen + coproporphyrinogen III(4-) <=> 2 CO(2) + 2 H2O + protoporphyrinogen(2-)  (intracellular)
   Genes: BRE_662
   KEGG R03220

5. protoheme ferro-lyase (protoporphyrin-forming), EC 4.99.1.1
   2 H(+) + heme b <=> Fe(2+) + Protoporphyrin  (intracellular)
   KEGG R00310

6. Magnesium-protoporphyrin IX chelatase, EC 6.6.1.1
   H2O + ATP + Mg(2+) + Protoporphyrin <=> 3 H(+) + ADP + phosphate + Mg-protoporphyrin  (intracellular)
   Genes: MetaCyc_GJIA_88_MONOMER
   KEGG R03877